A KEGG organism pathway
Organism: Haloplanus rubicundus CBA1112 (Prokaryotes > Archaea > Methanobacteriota > Haloplanus)
Derived from the reference map by orthology, which does not show that the pathway is active here.

Reaction sequence 1:
1. Pyruvate => (S)-2-Acetolactate. (S)-2-Acetolactate + CO2 <=> 2 Pyruvate (R00226, EC 2.2.1.6). Catalysed by acetolactate synthase I/II/III large subunit: DU484_00935, DU484_04870, ilvB (DU484_13640); acetolactate synthase I/III small subunit: DU484_13635.
2. (S)-2-Acetolactate <=> 3-Hydroxy-3-methyl-2-oxobutanoic acid (R05071, EC 1.1.1.86). Catalysed by ketol-acid reductoisomerase: DU484_13630.
3. 3-Hydroxy-3-methyl-2-oxobutanoic acid <=> (R)-2,3-Dihydroxy-3-methylbutanoate. (R)-2,3-Dihydroxy-3-methylbutanoate + NADP+ <=> 3-Hydroxy-3-methyl-2-oxobutanoic acid + NADPH + H+ (R04440, EC 1.1.1.86). Catalysed by ketol-acid reductoisomerase: DU484_13630.
* Alternative to steps 2-3: (S)-2-Acetolactate => (R)-2,3-Dihydroxy-3-methylbutanoate. (R)-2,3-Dihydroxy-3-methylbutanoate + NADP+ <=> (S)-2-Acetolactate + NADPH + H+ (R04439, EC 1.1.1.86). Catalysed by ketol-acid reductoisomerase: DU484_13630.
4. (R)-2,3-Dihydroxy-3-methylbutanoate => 3-Methyl-2-oxobutanoic acid. (R)-2,3-Dihydroxy-3-methylbutanoate <=> 3-Methyl-2-oxobutanoic acid + H2O (R04441, EC 4.2.1.9). Catalysed by dihydroxy-acid dehydratase: ilvD (DU484_16795).
5. 3-Methyl-2-oxobutanoic acid => L-Valine. L-Valine + 2-Oxoglutarate <=> 3-Methyl-2-oxobutanoic acid + L-Glutamate (R01214, EC 2.6.1.42). Catalysed by branched-chain amino acid aminotransferase: DU484_04915, DU484_09430, DU484_16915.
6. New starting compound: 2-Oxobutanoate => (S)-2-Aceto-2-hydroxybutanoate. Pyruvate + 2-Oxobutanoate <=> (S)-2-Aceto-2-hydroxybutanoate + CO2 (R08648, EC 2.2.1.6). Catalysed by acetolactate synthase I/II/III large subunit: DU484_00935, DU484_04870, ilvB; acetolactate synthase I/III small subunit: DU484_13635.
7. (S)-2-Aceto-2-hydroxybutanoate <=> (R)-3-Hydroxy-3-methyl-2-oxopentanoate (R05069, EC 1.1.1.86). Catalysed by ketol-acid reductoisomerase: DU484_13630.
8. (R)-3-Hydroxy-3-methyl-2-oxopentanoate <=> (R)-2,3-Dihydroxy-3-methylpentanoate. (R)-2,3-Dihydroxy-3-methylpentanoate + NADP+ <=> (R)-3-Hydroxy-3-methyl-2-oxopentanoate + NADPH + H+ (R05068, EC 1.1.1.86). Catalysed by ketol-acid reductoisomerase: DU484_13630.
9. (R)-2,3-Dihydroxy-3-methylpentanoate => (S)-3-Methyl-2-oxopentanoic acid. (R)-2,3-Dihydroxy-3-methylpentanoate <=> (S)-3-Methyl-2-oxopentanoic acid + H2O (R05070, EC 4.2.1.9). Catalysed by dihydroxy-acid dehydratase: ilvD.
10. (S)-3-Methyl-2-oxopentanoic acid => L-Isoleucine. L-Isoleucine + 2-Oxoglutarate <=> (S)-3-Methyl-2-oxopentanoic acid + L-Glutamate (R02199, EC 2.6.1.42). Catalysed by branched-chain amino acid aminotransferase: DU484_04915, DU484_09430, DU484_16915.

Reaction sequence 2:
1. 3-Methyl-2-oxobutanoic acid + Acetyl-CoA => alpha-Isopropylmalate. alpha-Isopropylmalate + CoA <=> Acetyl-CoA + 3-Methyl-2-oxobutanoic acid + H2O (R01213, EC 2.3.3.13). Catalysed by 2-isopropylmalate synthase: DU484_13645.
2. alpha-Isopropylmalate <=> (2R,3S)-3-Isopropylmalate. alpha-Isopropylmalate <=> 2-Isopropylmaleate + H2O (R03968, EC 4.2.1.33). Catalysed by 3-isopropylmalate/(R)-2-methylmalate dehydratase large subunit: leuC (DU484_13620); 3-isopropylmalate/(R)-2-methylmalate dehydratase small subunit: leuD (DU484_13615). Then: (2R,3S)-3-Isopropylmalate <=> 2-Isopropylmaleate + H2O (R04001, EC 4.2.1.33). Catalysed by 3-isopropylmalate/(R)-2-methylmalate dehydratase large subunit: leuC; 3-isopropylmalate/(R)-2-methylmalate dehydratase small subunit: leuD.
3. (2R,3S)-3-Isopropylmalate => 4-Methyl-2-oxopentanoate. (2R,3S)-3-Isopropylmalate + NAD+ <=> (2S)-2-Isopropyl-3-oxosuccinate + NADH + H+ (R04426, EC 1.1.1.85). Catalysed by 3-isopropylmalate dehydrogenase: DU484_13610. Then: 4-Methyl-2-oxopentanoate + CO2 <=> (2S)-2-Isopropyl-3-oxosuccinate (R01652). Non-enzymatic.

Reaction sequence 3 (genes listed for only part of it):
1. Pyruvate => (R)-2-Methylmalate. Reaction R07399. No gene is listed for this step.
2. (R)-2-Methylmalate => 2-Methylmaleate. (R)-2-Methylmalate <=> 2-Methylmaleate + H2O (R03896, EC 4.2.1.35). Catalysed by 3-isopropylmalate/(R)-2-methylmalate dehydratase large subunit: leuC; 3-isopropylmalate/(R)-2-methylmalate dehydratase small subunit: leuD.
3. 2-Methylmaleate => D-erythro-3-Methylmalate. 2-Methylmaleate + H2O <=> D-erythro-3-Methylmalate (R03898, EC 4.2.1.35). Catalysed by 3-isopropylmalate/(R)-2-methylmalate dehydratase large subunit: leuC; 3-isopropylmalate/(R)-2-methylmalate dehydratase small subunit: leuD.
4. D-erythro-3-Methylmalate => 2-Oxobutanoate. 2-Oxobutanoate + CO2 + NADH + H+ <=> D-erythro-3-Methylmalate + NAD+ (R00994, EC 1.1.1.85). Catalysed by 3-isopropylmalate dehydrogenase: DU484_13610.

Further reactions:
* L-Threonine => 2-Oxobutanoate. L-Threonine <=> 2-Oxobutanoate + Ammonia (R00996, EC 4.3.1.19). Catalysed by threonine dehydratase: DU484_02080, DU484_06425.
* L-Leucine <=> 4-Methyl-2-oxopentanoate. L-Leucine + 2-Oxoglutarate <=> 4-Methyl-2-oxopentanoate + L-Glutamate (R01090, EC 2.6.1.42). Catalysed by branched-chain amino acid aminotransferase: DU484_04915, DU484_09430, DU484_16915.

This pathway is Valine, leucine and isoleucine biosynthesis - Haloplanus rubicundus CBA1112.
KEGG pathway haq00290
Class: Metabolism > Amino acid metabolism

Modules complete in this genome:
* Valine/isoleucine biosynthesis, pyruvate => valine / 2-oxobutanoate => isoleucine (M00019)
* Isoleucine biosynthesis, threonine => 2-oxobutanoate => isoleucine (M00570)
* Leucine biosynthesis, 2-oxoisovalerate => 2-oxoisocaproate (M00432)
